Lipopolysaccharide biosynthesis - Stieleria magnilauensis
KEGG pathway smae00540
Organism: Stieleria magnilauensis (Prokaryotes > Bacteria > Planctomycetota > Stieleria)
The steps and any description are KEGG's general ones. This genome's genes are matched to them by orthology.
Only part of this genome's gene assignments is listed here.
Class: Metabolism > Glycan biosynthesis and metabolism

Lipopolysaccharide (LPS) is the major component of the outer membrane of Gram-negative bacteria consisting of three domains: a hydrophobic anchor called lipid A, a non-repeating core oligosaccharide (OS) and a repetitive glycan polymer called O-antigen or O-polysaccharide (O-PS). The enzymes for the biosynthesis of lipid A are well conserved among Gram-negative bacterial species. The core OS connecting lipid A with O-antigen is divided into inner and outer parts. Five core types, K-12 and R1-R4, are identified in Escherichia coli, with the common inner part composed of Kdo (ketodeoxyoctulosonic acid) and Hep (heptose) residues and the outer part made of various sugar residues. O-antigen is the most variable part used for serotyping of pathogenic Escherichia coli, where about 170 types are known. All three domains are involved in toxicity, pathogenicity, antimicrobial resistance and other activities.

## KDO2-lipid A biosynthesis, Raetz pathway, LpxL-LpxM type (module M00060, partly present)
1. UDP-N-acetyl-alpha-D-glucosamine => UDP-3-O-(3-hydroxytetradecanoyl)-N-acetylglucosamine. (3R)-3-Hydroxytetradecanoyl-[acyl-carrier protein] + UDP-N-acetyl-alpha-D-glucosamine <=> Acyl-carrier protein + UDP-3-O-(3-hydroxytetradecanoyl)-N-acetylglucosamine (R04567, EC 2.3.1.129). Catalysed by UDP-N-acetylglucosamine acyltransferase: lpxA (TBK1r_63250).
2. UDP-3-O-(3-hydroxytetradecanoyl)-N-acetylglucosamine => UDP-3-O-(3-hydroxytetradecanoyl)-D-glucosamine. UDP-3-O-(3-hydroxytetradecanoyl)-N-acetylglucosamine + H2O <=> UDP-3-O-(3-hydroxytetradecanoyl)-D-glucosamine + Acetate (R04587, EC 3.5.1.108). Catalysed by UDP-3-O-[3-hydroxymyristoyl] N-acetylglucosamine deacetylase: lpxC (TBK1r_63260).
3. UDP-3-O-(3-hydroxytetradecanoyl)-D-glucosamine => UDP-2,3-bis(3-hydroxytetradecanoyl)glucosamine. UDP-3-O-(3-hydroxytetradecanoyl)-D-glucosamine + (3R)-3-Hydroxytetradecanoyl-[acyl-carrier protein] <=> UDP-2,3-bis(3-hydroxytetradecanoyl)glucosamine + Acyl-carrier protein (R04550, EC 2.3.1.191). Catalysed by UDP-3-O-[3-hydroxymyristoyl] glucosamine N-acyltransferase: lpxD (TBK1r_77410).
4. UDP-2,3-bis(3-hydroxytetradecanoyl)glucosamine => Lipid X. Reaction R04549.
5. UDP-2,3-bis(3-hydroxytetradecanoyl)glucosamine + Lipid X => Lipid A disaccharide. Reaction R04606.
6. Lipid A disaccharide => 2,3,2'3'-Tetrakis(3-hydroxytetradecanoyl)-D-glucosaminyl-1,6-beta-D-glucosamine 1,4'-bisphosphate. ATP + Lipid A disaccharide <=> ADP + 2,3,2'3'-Tetrakis(3-hydroxytetradecanoyl)-D-glucosaminyl-1,6-beta-D-glucosamine 1,4'-bisphosphate (R04657, EC 2.7.1.130). Catalysed by tetraacyldisaccharide 4'-kinase: lpxK (TBK1r_18860).
7. 2,3,2'3'-Tetrakis(3-hydroxytetradecanoyl)-D-glucosaminyl-1,6-beta-D-glucosamine 1,4'-bisphosphate => 3-Deoxy-D-manno-octulosonyl-lipid IV(A). 2,3,2'3'-Tetrakis(3-hydroxytetradecanoyl)-D-glucosaminyl-1,6-beta-D-glucosamine 1,4'-bisphosphate + CMP-3-deoxy-D-manno-octulosonate <=> 3-Deoxy-D-manno-octulosonyl-lipid IV(A) + CMP (R04658, EC 2.4.99.12). Catalysed by 3-deoxy-D-manno-octulosonic-acid transferase: waaA (TBK1r_66740).
8. 3-Deoxy-D-manno-octulosonyl-lipid IV(A) => KDO2-lipid IVA. 3-Deoxy-D-manno-octulosonyl-lipid IV(A) + CMP-3-deoxy-D-manno-octulosonate <=> KDO2-lipid IVA + CMP (R05074, EC 2.4.99.13). Catalysed by 3-deoxy-D-manno-octulosonic-acid transferase: waaA.
9. KDO2-lipid IVA => Lauroyl-KDO2-lipid IV(A). Dodecanoyl-[acyl-carrier protein] + KDO2-lipid IVA <=> Lauroyl-KDO2-lipid IV(A) + Acyl-carrier protein (R05146, EC 2.3.1.241). Catalysed by Kdo2-lipid IVA lauroyltransferase/acyltransferase: htrB (TBK1r_29070).
10. Lauroyl-KDO2-lipid IV(A) => KDO2-lipid A. Reaction R05075.

## Further reactions
  Octadecanoyl-[acyl-carrier protein] + H. pylori KDO2-lipid IVA <=> Stearoyl-KDO2-lipid IVA + Acyl-carrier protein (R12193, EC 2.3.1.-). Catalysed by Kdo2-lipid IVA lauroyltransferase/acyltransferase: htrB.
  3-Deoxy-D-manno-octulosonyl-lipid IV(A) + CMP-3-deoxy-D-manno-octulosonate <=> Di[3-deoxy-D-manno-octulosonyl]-lipid IV(A) + CMP (R06285, EC 2.4.99.13). Catalysed by 3-deoxy-D-manno-octulosonic-acid transferase: waaA.
